Organism: Physcomitrium patens
Source: MapMan bin assignment (MapMan store resource 542)

Genes assigned to this bin (6):
pp3c4_15680v3.1, pp3c14_25720v3.1, pp3c3_15570v3.1, pp3c6_10550v3.1, pp3c12_5420v3.1, pp3c17_17970v3.1

MapMan bin: Lipid metabolism > sphingolipid metabolism > complex sphingolipid biosynthesis > sphingolipid fatty acid 2-hydroxylase (FAH)
Identifier: 5.4.3.2
Parent bin: Lipid metabolism > sphingolipid metabolism > complex sphingolipid biosynthesis
